Pathway: Citrate cycle (TCA cycle) - Mariluticola halotolerans
KEGG pathway mhar00020
Organism: Mariluticola halotolerans (Prokaryotes > Bacteria > Alphaproteobacteria > Mariluticola)
Derived from the reference map by orthology, which does not show that the pathway is active here.
Class: Metabolism > Carbohydrate metabolism

The citrate cycle (TCA cycle, Krebs cycle) is an important aerobic pathway for the final steps of the oxidation of carbohydrates and fatty acids. The cycle starts with acetyl-CoA, the activated form of acetate, derived from glycolysis and pyruvate oxidation for carbohydrates and from beta oxidation of fatty acids. The two-carbon acetyl group in acetyl-CoA is transferred to the four-carbon compound of oxaloacetate to form the six-carbon compound of citrate. In a series of reactions two carbons in citrate are oxidized to CO2 and the reaction pathway supplies NADH for use in the oxidative phosphorylation and other metabolic processes. The pathway also supplies important precursor metabolites including 2-oxoglutarate. At the end of the cycle the remaining four-carbon part is transformed back to oxaloacetate. According to the genome sequence data, many organisms seem to lack genes for the full cycle, but contain genes for specific segments.

[Citrate cycle (TCA cycle, Krebs cycle) (module M00009, complete in this genome)]
Step 1: Acetyl-CoA + Oxaloacetate <=> Citrate. Citrate + CoA <=> Acetyl-CoA + H2O + Oxaloacetate (R00351, EC 2.3.3.1). Catalysed by citrate synthase: L1P08_02740, L1P08_02745, gltA (L1P08_02960).
Step 2: Citrate <=> Isocitrate. Citrate <=> cis-Aconitate + H2O (R01325, EC 4.2.1.3). Catalysed by aconitate hydratase: acnA (L1P08_11430). Then: Isocitrate <=> cis-Aconitate + H2O (R01900, EC 4.2.1.3). Catalysed by aconitate hydratase: acnA. Alternatively: Citrate <=> Isocitrate (R01324, EC 4.2.1.3). Catalysed by aconitate hydratase: acnA.
Step 3: Isocitrate => 2-Oxoglutarate. Isocitrate + NADP+ <=> Oxalosuccinate + NADPH + H+ (R01899, EC 1.1.1.42). Catalysed by isocitrate dehydrogenase: L1P08_05260. Then: Oxalosuccinate <=> 2-Oxoglutarate + CO2 (R00268, EC 1.1.1.42). Catalysed by isocitrate dehydrogenase: L1P08_05260. Alternatively: Isocitrate + NADP+ <=> 2-Oxoglutarate + CO2 + NADPH + H+ (R00267, EC 1.1.1.42). Catalysed by isocitrate dehydrogenase: L1P08_05260.
Step 4: 2-Oxoglutarate + Enzyme N6-(lipoyl)lysine => [Dihydrolipoyllysine-residue succinyltransferase] S-succinyldihydrolipoyllysine. 2-Oxoglutarate + Thiamin diphosphate <=> 3-Carboxy-1-hydroxypropyl-ThPP + CO2 (R00621, EC 1.2.4.2). Catalysed by 2-oxoglutarate dehydrogenase E1 component: L1P08_11850. Then: 3-Carboxy-1-hydroxypropyl-ThPP + Enzyme N6-(lipoyl)lysine <=> [Dihydrolipoyllysine-residue succinyltransferase] S-succinyldihydrolipoyllysine + Thiamin diphosphate (R03316, EC 1.2.4.2). Catalysed by 2-oxoglutarate dehydrogenase E1 component: L1P08_11850. Alternatively: 2-Oxoglutarate + Enzyme N6-(lipoyl)lysine <=> [Dihydrolipoyllysine-residue succinyltransferase] S-succinyldihydrolipoyllysine + CO2 (R01700, EC 1.2.4.2). Catalysed by 2-oxoglutarate dehydrogenase E1 component: L1P08_11850.
Step 5: [Dihydrolipoyllysine-residue succinyltransferase] S-succinyldihydrolipoyllysine <=> Succinyl-CoA + Enzyme N6-(dihydrolipoyl)lysine. Succinyl-CoA + Enzyme N6-(dihydrolipoyl)lysine <=> CoA + [Dihydrolipoyllysine-residue succinyltransferase] S-succinyldihydrolipoyllysine (R02570, EC 2.3.1.61). Catalysed by 2-oxoglutarate dehydrogenase E2 component (dihydrolipoamide succinyltransferase): odhB (L1P08_11855).
Step 6: Enzyme N6-(dihydrolipoyl)lysine <=> Enzyme N6-(lipoyl)lysine. Enzyme N6-(dihydrolipoyl)lysine + NAD+ <=> Enzyme N6-(lipoyl)lysine + NADH + H+ (R07618, EC 1.8.1.4). Catalysed by dihydrolipoyl dehydrogenase: lpdA (L1P08_03095), lpdA (L1P08_11865).
Step 7: Succinyl-CoA <=> Succinate. ATP + Succinate + CoA <=> ADP + Orthophosphate + Succinyl-CoA (R00405, EC 6.2.1.5). Catalysed by succinyl-CoA synthetase alpha subunit: sucD (L1P08_11845); succinyl-CoA synthetase beta subunit: sucC (L1P08_11840).
Step 8: Succinate <=> Fumarate. Quinone + Succinate <=> Hydroquinone + Fumarate (R02164, EC 1.3.5.1). Catalysed by succinate dehydrogenase flavoprotein subunit: sdhA (L1P08_11810); succinate dehydrogenase iron-sulfur subunit: L1P08_11815; succinate dehydrogenase cytochrome b subunit: sdhC (L1P08_11800); succinate dehydrogenase membrane anchor subunit: sdhD (L1P08_11805).
Step 9: Fumarate <=> (S)-Malate. (S)-Malate <=> Fumarate + H2O (R01082, EC 4.2.1.2). Catalysed by fumarate hydratase subunit alpha: L1P08_01625, L1P08_14640; fumarate hydratase subunit beta: L1P08_01630, L1P08_14645; fumarate hydratase, class II: fumC (L1P08_09670).
Step 10: (S)-Malate <=> Oxaloacetate. (S)-Malate + NAD+ <=> Oxaloacetate + NADH + H+ (R00342, EC 1.1.1.37). Catalysed by malate dehydrogenase: mdh (L1P08_11835).

[Pyruvate oxidation, pyruvate => acetyl-CoA (module M00307, complete in this genome)]
Step 1: Pyruvate + Thiamin diphosphate => 2-(alpha-Hydroxyethyl)thiamine diphosphate. Pyruvate + Thiamin diphosphate <=> 2-(alpha-Hydroxyethyl)thiamine diphosphate + CO2 (R00014, EC 1.2.4.1). Catalysed by pyruvate dehydrogenase E1 component subunit alpha: pdhA (L1P08_03075); pyruvate dehydrogenase E1 component subunit beta: L1P08_03080.
Step 2: 2-(alpha-Hydroxyethyl)thiamine diphosphate + Enzyme N6-(lipoyl)lysine <=> [Dihydrolipoyllysine-residue acetyltransferase] S-acetyldihydrolipoyllysine + Thiamin diphosphate (R03270, EC 1.2.4.1). Catalysed by pyruvate dehydrogenase E1 component subunit alpha: pdhA; pyruvate dehydrogenase E1 component subunit beta: L1P08_03080.
Step 3: [Dihydrolipoyllysine-residue acetyltransferase] S-acetyldihydrolipoyllysine <=> Acetyl-CoA + Enzyme N6-(dihydrolipoyl)lysine. Acetyl-CoA + Enzyme N6-(dihydrolipoyl)lysine <=> CoA + [Dihydrolipoyllysine-residue acetyltransferase] S-acetyldihydrolipoyllysine (R02569, EC 2.3.1.12). Catalysed by pyruvate dehydrogenase E2 component (dihydrolipoyllysine-residue acetyltransferase): L1P08_03085.
Alternative to steps 1-3: Pyruvate => Acetyl-CoA. Pyruvate + CoA + NAD+ <=> Acetyl-CoA + CO2 + NADH + H+ (R00209, EC 1.2.1.104). Catalysed by pyruvate dehydrogenase E1 component subunit alpha: pdhA; pyruvate dehydrogenase E1 component subunit beta: L1P08_03080; dihydrolipoyl dehydrogenase: lpdA; pyruvate dehydrogenase E2 component (dihydrolipoyllysine-residue acetyltransferase): L1P08_03085.
Step 4: Enzyme N6-(dihydrolipoyl)lysine <=> Enzyme N6-(lipoyl)lysine. Reaction R07618 (lpdA), as in step 6 of module M00009.

[Further reactions]
Oxaloacetate => Phosphoenolpyruvate. ATP + Oxaloacetate <=> ADP + Phosphoenolpyruvate + CO2 (R00341, EC 4.1.1.49). Catalysed by phosphoenolpyruvate carboxykinase (ATP): pckA (L1P08_06090).
Pyruvate => Oxaloacetate. ATP + Pyruvate + HCO3- <=> ADP + Orthophosphate + Oxaloacetate (R00344, EC 6.4.1.1). Catalysed by pyruvate carboxylase: pyc (L1P08_12335).

[Compounds on the reference map, across all species]
Pyruvate; Acetyl-CoA; 2-Oxoglutarate; Oxaloacetate; Succinate; Thiamin diphosphate; Phosphoenolpyruvate; Succinyl-CoA; Fumarate; (S)-Malate; Citrate; Isocitrate; cis-Aconitate; 2-(alpha-Hydroxyethyl)thiamine diphosphate; Oxalosuccinate; 3-Carboxy-1-hydroxypropyl-ThPP; Enzyme N6-(lipoyl)lysine; Enzyme N6-(dihydrolipoyl)lysine; [Dihydrolipoyllysine-residue succinyltransferase] S-succinyldihydrolipoyllysine; [Dihydrolipoyllysine-residue acetyltransferase] S-acetyldihydrolipoyllysine

[Modules complete in this genome]
Citrate cycle, first carbon oxidation, oxaloacetate => 2-oxoglutarate (M00010)
Citrate cycle, second carbon oxidation, 2-oxoglutarate => oxaloacetate (M00011)
Gluconeogenesis, oxaloacetate => fructose-6P (M00003)
Citrate cycle (TCA cycle, Krebs cycle) (M00009)
Pyruvate oxidation, pyruvate => acetyl-CoA (M00307)

[Related pathways]
Glycolysis / Gluconeogenesis; Ascorbate and aldarate metabolism; Fatty acid biosynthesis; Fatty acid degradation; Oxidative phosphorylation; Arginine biosynthesis; Alanine, aspartate and glutamate metabolism; Valine, leucine and isoleucine degradation; Tyrosine metabolism; D-Amino acid metabolism; Glyoxylate and dicarboxylate metabolism
